Carbon fixation in photosynthetic organisms - Lonsdalea populi
KEGG pathway lpop00710
Organism: Lonsdalea populi (Prokaryotes > Bacteria > Enterobacteria > Lonsdalea)
The steps and any description are KEGG's general ones. This genome's genes are matched to them by orthology.
Class: Metabolism > Energy metabolism

## CAM (Crassulacean acid metabolism), dark (module M00168, complete in this genome)
1. Phosphoenolpyruvate + CO2 => Oxaloacetate. Orthophosphate + Oxaloacetate <=> H2O + Phosphoenolpyruvate + CO2 (R00345, EC 4.1.1.31). Catalysed by phosphoenolpyruvate carboxylase: ppc (I6N93_00665).
2. Oxaloacetate => (S)-Malate. (S)-Malate + NAD+ <=> Oxaloacetate + NADH + H+ (R00342, EC 1.1.1.37). Catalysed by malate dehydrogenase: mdh (I6N93_14105).

## Reductive pentose phosphate cycle (Calvin cycle) (module M00165, partly present)
1. CO2 + D-Ribulose 1,5-bisphosphate => 3-Phospho-D-glycerate. Reaction R00024. No gene is listed for this step.
2. 3-Phospho-D-glycerate => 3-Phospho-D-glyceroyl phosphate. ATP + 3-Phospho-D-glycerate <=> ADP + 3-Phospho-D-glyceroyl phosphate (R01512, EC 2.7.2.3). Catalysed by phosphoglycerate kinase: pgk (I6N93_01980).
3. 3-Phospho-D-glyceroyl phosphate => D-Glyceraldehyde 3-phosphate. D-Glyceraldehyde 3-phosphate + Orthophosphate + NAD+ <=> 3-Phospho-D-glyceroyl phosphate + NADH + H+ (R01061, EC 1.2.1.12). Catalysed by glyceraldehyde 3-phosphate dehydrogenase (phosphorylating): gapA (I6N93_08275).
4. D-Glyceraldehyde 3-phosphate <=> Glycerone phosphate (R01015, EC 5.3.1.1). Catalysed by triosephosphate isomerase (TIM): tpiA (I6N93_16220).
5. D-Glyceraldehyde 3-phosphate + Glycerone phosphate => D-Fructose 1,6-bisphosphate. D-Fructose 1,6-bisphosphate <=> Glycerone phosphate + D-Glyceraldehyde 3-phosphate (R01068, EC 4.1.2.13). Catalysed by fructose-bisphosphate aldolase, class II: fbaA (I6N93_01985).
6. D-Fructose 1,6-bisphosphate => D-Fructose 6-phosphate. D-Fructose 1,6-bisphosphate + H2O <=> D-Fructose 6-phosphate + Orthophosphate (R00762, EC 3.1.3.11). Catalysed by fructose-1,6-bisphosphatase II: glpX (I6N93_16200); fructose-1,6-bisphosphatase I: fbp (I6N93_01915).
7. D-Fructose 6-phosphate + D-Glyceraldehyde 3-phosphate <=> D-Erythrose 4-phosphate + D-Xylulose 5-phosphate (R01067, EC 2.2.1.1). Catalysed by transketolase: tkt (I6N93_01970).
8. D-Erythrose 4-phosphate + Glycerone phosphate => Sedoheptulose 1,7-bisphosphate. Sedoheptulose 1,7-bisphosphate <=> Glycerone phosphate + D-Erythrose 4-phosphate (R01829, EC 4.1.2.13). Catalysed by fructose-bisphosphate aldolase, class II: fbaA.
9. From the product of step 7: D-Erythrose 4-phosphate + D-Fructose 6-phosphate => Sedoheptulose 7-phosphate + D-Glyceraldehyde 3-phosphate. Sedoheptulose 7-phosphate + D-Glyceraldehyde 3-phosphate <=> D-Erythrose 4-phosphate + D-Fructose 6-phosphate (R08575, EC 2.2.1.2). Catalysed by transaldolase: tal (I6N93_02115), tal (I6N93_12750).
10. From the product of step 8: Sedoheptulose 1,7-bisphosphate => Sedoheptulose 7-phosphate. Reaction R01845. No gene is listed for this step.
11. Sedoheptulose 7-phosphate + D-Glyceraldehyde 3-phosphate <=> D-Ribose 5-phosphate + D-Xylulose 5-phosphate (R01641, EC 2.2.1.1). Catalysed by transketolase: tkt.
12. D-Ribose 5-phosphate <=> D-Ribulose 5-phosphate (R01056, EC 5.3.1.6). Catalysed by ribose 5-phosphate isomerase A: rpiA (I6N93_02005).
13. From the product of step 11: D-Xylulose 5-phosphate => D-Ribulose 5-phosphate. D-Ribulose 5-phosphate <=> D-Xylulose 5-phosphate (R01529, EC 5.1.3.1). Catalysed by ribulose-phosphate 3-epimerase: rpe (I6N93_01295).
14. D-Ribulose 5-phosphate => D-Ribulose 1,5-bisphosphate. ATP + D-Ribulose 5-phosphate <=> ADP + D-Ribulose 1,5-bisphosphate (R01523, EC 2.7.1.19). Catalysed by phosphoribulokinase: I6N93_01335.

## Further reactions
* Oxaloacetate => Phosphoenolpyruvate. ATP + Oxaloacetate <=> ADP + Phosphoenolpyruvate + CO2 (R00341, EC 4.1.1.49). Catalysed by phosphoenolpyruvate carboxykinase (ATP): pckA (I6N93_01215).

## Modules complete in this genome
* CAM (Crassulacean acid metabolism), dark (M00168)
